MapMan bin: Protein homeostasis > autophagy
Species: Oryza sativa ssp. indica
Database: MapMan bin assignment (PLAZA 5.0)
Identifier: 19.3
Parent bin: Protein homeostasis
Child terms with annotated genes: Protein homeostasis > autophagy > initiation complex (8); Protein homeostasis > autophagy > nucleation complexes (12); Protein homeostasis > autophagy > phagophore expansion (27)

Protein homeostasis > autophagy > initiation complex (8):
OsR498G0203090200.01 OsR498G0204412600.01 OsR498G0305141900.01 OsR498G0305644000.01 OsR498G0408985800.01 OsR498G1119466400.01 OsR498G1221433300.01 OsR498G1221506800.01

Protein homeostasis > autophagy > nucleation complexes (12):
OsR498G0204936400.01, OsR498G0511085400.01, OsR498G1222035300.01, OsR498G0101771000.01, OsR498G0306653900.01, OsR498G0714789500.01, OsR498G0305609300.01, OsR498G0509867800.01, OsR498G0102083400.01, OsR498G0511155300.01, OsR498G0815726600.01, OsR498G0613303100.01

Protein homeostasis > autophagy > phagophore expansion (27):
OsR498G0816569600.01 OsR498G0714414800.01 OsR498G0408764200.01 OsR498G0306086100.01 OsR498G0815346100.01 OsR498G1018226200.01 OsR498G0305753500.01 OsR498G0102648800.01 OsR498G0305574600.01 OsR498G1019194000.01 OsR498G0509823500.01 OsR498G0102119600.01 OsR498G0407603300.01 OsR498G0612065500.01 OsR498G0202852800.01 OsR498G0409310000.01 OsR498G0611812900.01 OsR498G0100350800.01 OsR498G0101539800.01 OsR498G0204224400.01 OsR498G0510809900.01 OsR498G0714930900.01 OsR498G0203984000.01 OsR498G0409505200.01 OsR498G0307041100.01
OsR498G0409463700.01 OsR498G0100226500.01
